UDP-D-apiose biosynthesis

Organism: Zea mays ver5
Source: Plant Reactome R-ZMY-5654894; GO: UDP-D-apiose biosynthetic process (GO:0033352)

Inferred computationally, by protein orthology, from the curated rice pathway; names of forms and residue numbers follow that pathway's proteins.

Part of: Carbohydrate metabolism

Steps:

1. UDP-?-D-glucuronate [cytosol]->UDP-alpha-D-apiose [cytosol]
Equation: UDP-?-D-glucuronate + H+ -> UDP-alpha-D-apiose + CO2
Takes place in: cytosol
Enzyme or catalyst: Homologues of UDP-D-apiose/UDP-D-xylose synthase (LOC_Os01g73790), catalytic activity
Where:
  UDP-?-D-glucuronate = UDP-alpha-D-glucuronate(3-)
  Homologues of UDP-D-apiose/UDP-D-xylose synthase (LOC_Os01g73790) = any of Zm00001eb362330, Zm00001eb137540

Participating genes (2): Zm00001eb137540, Zm00001eb362330